Glycolysis in Spirometra erinaceieuropaei

Class: Carbohydrate degradation. Proteins placed by automatic annotation (unreviewed entries).

Sub-pathway: D-glyceraldehyde 3-phosphate and glycerone phosphate from D-glucose
Step 4 of 4: fructose-bisphosphate aldolase (EC 4.1.2.13). Genes: K7X7L3
  beta-D-fructose 1,6-bisphosphate = D-glyceraldehyde 3-phosphate + dihydroxyacetone phosphate [RHEA:14729]

Sub-pathway: D-glyceraldehyde 3-phosphate from glycerone phosphate
Step 1 of 1: triose-phosphate isomerase (EC 5.3.1.1). Genes: K7X7M3
  D-glyceraldehyde 3-phosphate = dihydroxyacetone phosphate [RHEA:18585]

Sub-pathway: pyruvate from D-glyceraldehyde 3-phosphate
Step 1 of 5: glyceraldehyde-3-phosphate dehydrogenase (phosphorylating) (EC 1.2.1.12); glyceraldehyde-3-phosphate dehydrogenase (NAD(P)(+)) (phosphorylating) (EC 1.2.1.59). Genes: GAPDH (Q9NL56)
  D-glyceraldehyde 3-phosphate + phosphate + NAD(+) = (2R)-3-phospho-glyceroyl phosphate + NADH + H(+) [RHEA:10300]

Not placed at a step:
Other members. Genes: K7X0T2, A0A1V0J8M1
